Organism: Acetobacter okinawensis. Proteins placed by automatic annotation (unreviewed entries).

Sub-pathway: sirohydrochlorin from precorrin-2
Step 1 of 1: precorrin-2 dehydrogenase (EC 1.3.1.76). Genes: HK26_01035 (A0A252BUY6)
  precorrin-2 + NAD(+) = sirohydrochlorin + NADH + 2 H(+) [RHEA:15613]

Pathway: siroheme biosynthesis (porphyrin-containing compound metabolism) in Acetobacter okinawensis.
